Organism: Drosophila melanogaster

Ligands in cell-cell communication lists:
- NetA (Netrin-A): listed by FlyPhoneDB2; other; moderate rank; prediction
- NetB (Netrin-B): listed by FlyPhoneDB2; other; moderate rank; prediction

Receptor: fra